Pathway: Integrated stress response (ISR) signaling pathway - Metamycoplasma equirhinis
KEGG pathway meqr04156
Organism: Metamycoplasma equirhinis (Prokaryotes > Bacteria > Mycoplasmatota > Metamycoplasma)
The steps and any description are KEGG's general ones. This genome's genes are matched to them by orthology.
Class: Cellular Processes > Cell growth and death

Genes
  JPM7_t0150: tRNA-Met [K14230]
  JPM7_t0160: tRNA-Met [K14230]
  JPM7_t0180: tRNA-Met [K14230]
  dnaK (JPM7_5560): chaperone protein DnaK [K04043]
